One subsystem of EMBL GEMs Pontibaca methylaminivorans DSM 21219, a genome-scale metabolic model of Pontibaca methylaminivorans DSM 21219: 9 reactions and 15 genes.
The model file names no subsystems; reactions are grouped by the subsystem or pathway that their identifiers have in BiGG, VMH, KEGG or MetaCyc, so a group may be only a fragment of its pathway.

1. Alanyl aminopeptidase (cys-gly), EC 3.4.13.18
   Cys-Gly + H2O -> L-Cysteine + Glycine  (cytosol)
   Genes: WP_076647048.1 or WP_076649667.1 or WP_076649685.1

2. Cysteine Desulfhydrase, EC 4.4.1.8
   L-Cysteine + H2O -> Hydrogen sulfide + Ammonium + Pyruvate  (cytosol)
   Genes: WP_076649587.1

3. Cysteine synthase, EC 2.5.1.65
   O-Acetyl-L-serine + Hydrogen sulfide -> Acetate + L-Cysteine + H+  (cytosol)
   Genes: WP_076646328.1 or WP_076646561.1 or WP_076649946.1

4. Sulfate adenyltransferase, EC 2.7.7.4
   ATP + GTP + H2O + Sulfate -> Adenosine 5'-phosphosulfate + GDP + Phosphate + Diphosphate  (cytosol)
   Genes: WP_076648454.1

5. Adenylyl-sulfate kinase, EC 2.7.1.25
   Adenosine 5'-phosphosulfate + ATP -> ADP + H+ + 3'-Phosphoadenylyl sulfate  (cytosol)
   Genes: WP_083946104.1

6. Phosphoadenylyl-sulfate reductase (glutaredoxin), EC 1.8.4.8
   Glutaredoxin (reduced) + 3'-Phosphoadenylyl sulfate -> Glutaredoxin (oxidized) + 2 H+ + Adenosine 3',5'-bisphosphate + Sulfite  (cytosol)
   Genes: WP_076648766.1

7. 3',5'-bisphosphate nucleotidase, EC 3.1.3.7
   H2O + Adenosine 3',5'-bisphosphate -> AMP + Phosphate  (cytosol)
   Genes: WP_076649342.1 or WP_076650002.1 or WP_076650343.1

8. Serine O-acetyltransferase, EC 2.3.1.30
   Acetyl-CoA + L-Serine <-> O-Acetyl-L-serine + CoA  (cytosol)
   Genes: WP_076646758.1

9. O-acetyl-L-serine sulfhydrylase, EC 2.5.1.47
   O-Acetyl-L-serine + Thiosulfate -> Acetate + S-Sulfo-L-cysteine  (cytosol)
   Genes: WP_076648824.1

Genes: WP_083946104.1, WP_076647048.1, WP_076649667.1, WP_076649685.1, WP_076649342.1, WP_076650002.1, WP_076650343.1, WP_076649587.1, WP_076646328.1, WP_076646561.1, WP_076649946.1, WP_076648766.1, WP_076648454.1, WP_076646758.1, WP_076648824.1

Subsystem: Cysteine Metabolism